One subsystem of KBase model GCF_000219105.1, a genome-scale metabolic model of Corallococcus macrosporus: 3 reactions and 3 genes.
The model file names no subsystems; reactions are grouped by the subsystem or pathway that their identifiers have in BiGG, VMH, KEGG or MetaCyc, so a group may be only a fragment of its pathway.

1. AMP,sulfite:thioredoxin-disulfide oxidoreductase(adenosine-5'-phosphosulfate-forming), EC 1.8.4.10
   APS + trdrd → AMP + H+ + Sulfite + trdox  (cytosol)
   Genes: LILAB_RS19025
   KEGG R07176

2. hydrogen-sulfide:NADP+ oxidoreductase, EC 1.8.1.2, 1.8.2.2
   3 H2O + 3 NADP + H2S ⇌ 3 NADPH + 3 H+ + Sulfite  (cytosol)
   Genes: LILAB_RS18995 and LILAB_RS19000
   KEGG R00858

3. adenosine 3',5'-bisphosphate,sulfite:oxidized-thioredoxin oxidoreductase (3'-phosphoadenosine-5'-phosphosulfate -forming), EC 1.8.4.8
   3-phosphoadenylylsulfate + trdrd → Adenosine 3-5-bisphosphate + H+ + Sulfite + trdox  (cytosol)
   Genes: LILAB_RS19025
   KEGG R02021

Subsystem: Sulfur metabolism